MapMan bin: Phytohormone action > signalling peptides > CRP (cysteine-rich-peptide) category > EPF/EPFL-peptide activity
Species: Asparagus officinalis
Database: MapMan bin assignment (PLAZA 5.0)
Identifier: 11.10.2.3
Parent bin: Phytohormone action > signalling peptides > CRP (cysteine-rich-peptide) category
Child terms with annotated genes: Phytohormone action > signalling peptides > CRP (cysteine-rich-peptide) category > EPF/EPFL-peptide activity > EPF/EPFL-precursor polypeptide (8); Phytohormone action > signalling peptides > CRP (cysteine-rich-peptide) category > EPF/EPFL-peptide activity > ERF-peptide receptor (ER) (1); Phytohormone action > signalling peptides > CRP (cysteine-rich-peptide) category > EPF/EPFL-peptide activity > EPF-peptide receptor (TMM) (4)

Phytohormone action > signalling peptides > CRP (cysteine-rich-peptide) category > EPF/EPFL-peptide activity > EPF/EPFL-precursor polypeptide (8):
- evm.TU.AsparagusV1_03.2457.V1.1
- evm.TU.AsparagusV1_01.2372.V1.1
- evm.TU.AsparagusV1_07.2262.V1.1
- evm.TU.AsparagusV1_08.2231.V1.1
- evm.TU.AsparagusV1_03.2918.V1.1
- evm.TU.AsparagusV1_03.742.V1.1
- evm.TU.AsparagusV1_02.413.V1.1
- evm.TU.AsparagusV1_04.2049.V1.1

Phytohormone action > signalling peptides > CRP (cysteine-rich-peptide) category > EPF/EPFL-peptide activity > ERF-peptide receptor (ER) (1):
evm.TU.AsparagusV1_Unassigned.264.V1.1

Phytohormone action > signalling peptides > CRP (cysteine-rich-peptide) category > EPF/EPFL-peptide activity > EPF-peptide receptor (TMM) (4):
- evm.TU.AsparagusV1_05.1741.V1.1
- evm.TU.AsparagusV1_Unassigned.52.V1.1
- evm.TU.AsparagusV1_01.799.V1.1
- evm.TU.AsparagusV1_06.1882.V1.1
